Clusters of the STRING functional association network
Organism: Xenopus tropicalis
Each line gives the genes, then the name.

masp2, colec11, sftpa, colec10, masp1, COLEC12 -> Regulation of opsonization, and Collagen
yars2, WARS2, NARS2, sars2, RARS2, wars1 -> tRNA synthetases class I (W and Y), and seryl-tRNA aminoacylation
TNRC6B, asxl1, nudcd2, nudcd1, asxl2, nif, eogt, kansl1, kansl2, asxl3, ZNF292, dnajc22-2, HCFC1, bap1, LOC100491917, wsb1, hcfc2, wsb2, gtpbp1, foxk2, PRDM5, adam11, adam22, ogt, dut, kansl3, Brwd1, ttc33, poc1a, kansl1l, Mbd5, ENSXETP00000041863, acvr2b-2, germes, tbx2-2, nudcd3, adam23 -> Mixed, incl. NSL complex, and PR-DUB complex
nudcd2, nudcd1, nif, kansl1, kansl2, LOC100491917, wsb1, wsb2, gtpbp1, PRDM5, adam11, adam22, dut, kansl3, Brwd1, ttc33, poc1a, kansl1l, germes, nudcd3, adam23 -> Mixed, incl. NSL complex, and ADAM Cysteine-Rich Domain
kansl1, kansl2, LOC100491917, wsb1, PRDM5, adam11, adam22, kansl3, kansl1l, adam23 -> This domain was first identified in drosophila MSL1 (male-specific lethal 1) PMID:12698291. In drosophila it binds to the histone acetyltransferase males-absent on the first protein (MOF) and to protein male-specific lethal-3 (MSL3) PMID:15141166, and ADAM Cysteine-Rich Domain
kansl1, kansl2, LOC100491917, wsb1, kansl3 -> NSL complex
nudcd2, nudcd1, wsb2, gtpbp1, dut, Brwd1, ttc33, nudcd3 -> Mixed, incl. CS domain, and dUTPase
TNRC6B, asxl1, asxl2, eogt, asxl3, ZNF292, dnajc22-2, HCFC1, bap1, hcfc2, foxk2, ogt, Mbd5, ENSXETP00000041863, acvr2b-2, tbx2-2 -> Mixed, incl. PR-DUB complex, and Protein N-acetylglucosaminyltransferase activity
asxl1, asxl2, eogt, HCFC1, bap1, hcfc2, foxk2, ogt, acvr2b-2, tbx2-2 -> Mixed, incl. PR-DUB complex, and Protein N-acetylglucosaminyltransferase activity
eogt, HCFC1, hcfc2, ogt, tbx2-2 -> Protein N-acetylglucosaminyltransferase activity, and Set1C/COMPASS complex
wnk2, ENSXETP00000001570, epha3, med28, LOC100489773, fmnl1, med14-2, ENSXETP00000046151, fra10ac1, ccdc38, plxdc2 -> Mostly uncharacterized, incl. Paired amphipathic helix, and Mediator complex, subunit Med28
med28, LOC100489773, fmnl1, med14-2, ENSXETP00000046151, plxdc2 -> Mixed, incl. Mediator complex, subunit Med28, and Homocysteine-responsive endoplasmic reticulum-resident ubiquitin-like domain member 1 /2
wnk2, ENSXETP00000001570, epha3, fra10ac1, ccdc38 -> Mixed, incl. Paired amphipathic helix, and Axon initial segment
palb2, meiob, mdc1, top3a, topbp1, LOC105946289, blm, brca2, top3b, DNA2, hus1, chek2, TP53BP1, rpa3, atrip, DDX58, rad9a, rad50, recql4, rad51c, tdrd3, PWWP2A, rad51d, slf1, xrcc3, brca1, rad54b, mre11, ATR, rad1, rad51c-2, PIEZO2, pif1, rpa1, RAD9B, XRCC2, rpa2, ATM, paxip1, chek1, exo1, bard1, rmi1, LOC101730335, rbbp8, rad52, slc9a1-2, rad54l, RMI2, rad51, FBH1, nbn -> Mixed, incl. Homologous recombination, and Checkpoint clamp complex
palb2, meiob, top3a, blm, brca2, top3b, DNA2, rpa3, DDX58, recql4, rad51c, tdrd3, rad51d, xrcc3, rad54b, rad51c-2, pif1, rpa1, XRCC2, rpa2, exo1, rmi1, LOC101730335, rad52, slc9a1-2, rad54l, RMI2, rad51, FBH1 -> Mixed, incl. Homologous recombination, and 5-3 DNA helicase activity
meiob, top3a, blm, top3b, DNA2, rpa3, recql4, tdrd3, xrcc3, rpa1, rpa2, exo1, rmi1, LOC101730335, rad52, RMI2, rad51, FBH1 -> Mixed, incl. Resolution of recombination intermediates, and DNA replication factor A complex
recql4, xrcc3, exo1, rad52, rad51, FBH1 -> Double-strand break repair via synthesis-dependent strand annealing, and UvrD-like helicase C-terminal domain
top3a, blm, rpa3, rpa1, rpa2, rmi1, RMI2 -> RecQ family helicase-topoisomerase III complex, and DNA replication factor A complex
palb2, brca2, rad51c, rad51d, rad51c-2, XRCC2 -> Rad51B-Rad51C-Rad51D-XRCC2 complex, and Mitotic DNA replication maintenance of fidelity
mdc1, topbp1, hus1, chek2, TP53BP1, rad9a, rad50, PWWP2A, slf1, brca1, mre11, ATR, rad1, RAD9B, ATM, paxip1, chek1, bard1, rbbp8, nbn -> Checkpoint clamp complex, and Homologous recombination
mdc1, topbp1, hus1, chek2, TP53BP1, rad9a, slf1, ATR, rad1, RAD9B, ATM, chek1 -> Mixed, incl. Checkpoint clamp complex, and DNA damage induced protein phosphorylation
topbp1, chek2, TP53BP1, ATR, ATM, chek1 -> DNA damage induced protein phosphorylation, and ATR-ATRIP complex
rad50, brca1, mre11, bard1, rbbp8, nbn -> Mre11 complex, and BRCA1-BARD1 complex
polk, pms1, REV3L, SLX4, slx1a, pcna, wrnip1, fen1, mlh1, pms2, pold3, pold1, mlh3, ercc5, ercc1, msh5, HLTF, eme2, mus81, xpa, LOC101734301, GEN1, ERCC4, LOC101731282, msh4, poli, eme1, mad2l2, MSH2, rev1, MSH6, lig1, MSH3, rad18, pold2, brip1, FAN1 -> Mixed, incl. Mismatched DNA binding, and Flap endonuclease activity
pms1, SLX4, slx1a, mlh1, pms2, mlh3, ercc5, ercc1, msh5, eme2, mus81, xpa, GEN1, ERCC4, LOC101731282, msh4, eme1, MSH2, MSH6, MSH3, brip1, FAN1 -> Mismatched DNA binding, and ERCC4 domain
pms1, mlh1, pms2, mlh3, msh5, LOC101731282, msh4, MSH2, MSH6, MSH3, brip1, FAN1 -> Mismatched DNA binding
pms1, mlh3, msh5, msh4, MSH2, MSH6, MSH3 -> ATPase domain of DNA mismatch repair MUTS family, and DNA mismatch repair protein, C-terminal domain
SLX4, slx1a, ercc5, ercc1, xpa, ERCC4 -> Nucleotide-excision repair factor 1 complex, and Slx1-Slx4 complex
polk, REV3L, pcna, fen1, pold3, pold1, LOC101734301, poli, mad2l2, rev1, lig1, pold2 -> Mixed, incl. Error-prone translesion synthesis, and Delta DNA polymerase complex
pcna, fen1, pold3, pold1, LOC101734301, lig1, pold2 -> Delta DNA polymerase complex, and Xeroderma pigmentosum G I-region
polk, REV3L, poli, mad2l2, rev1 -> impB/mucB/samB family, and Zeta DNA polymerase complex
lig4, TOP2A, aplf, LOC101730705, xrcc1, PRKDC, LOC100491855, tdp1, DCLRE1C, lig3, xrcc6, wrn, aptx, TOP1, top1.2, polb, TOP2B, XRCC5 -> Mixed, incl. Single strand break repair, and Topoisomerase
lig4, aplf, LOC101730705, xrcc1, PRKDC, LOC100491855, DCLRE1C, lig3, xrcc6, wrn, aptx, polb, XRCC5 -> Nonhomologous end joining complex, and Single strand break repair
aplf, LOC101730705, xrcc1, LOC100491855, lig3, aptx, polb -> Single strand break repair, and Poly(ADP-ribose) polymerase and DNA-Ligase Zn-finger region
lig4, PRKDC, xrcc6, wrn, XRCC5 -> Nonhomologous end joining complex
TOP2A, tdp1, TOP1, top1.2, TOP2B -> Topoisomerase
orc1, atad5, epha7-2, mcm10, ten1, orc2, stn1, mcm3, POLA1, cdca7, orc6, mcm4, wdhd1, orc5, mcm6, rfc3, rfc5, mcm3-2, mcm2, mcm8, pole2, CHTF18, cdc6, ndufv2-2, rfc1, mcmbp, dscc1, mcm9, TIPIN, mcm5, cbx6, CDT1, orc3, pole, gins1, rfc2, dbf4, LOC100145100, pole3, CDC45, CLSPN, rfc4, pole4, gins4, orc4, rad17, gins2, ctc1, pola2, mcm6.2, MCMDC2, mcm7, cdc7, timeless, prim1 -> Mixed, incl. DNA replication initiation, and Regulation of DNA-directed DNA polymerase activity
orc1, atad5, mcm10, orc2, mcm3, POLA1, cdca7, orc6, mcm4, wdhd1, orc5, mcm6, rfc3, rfc5, mcm3-2, mcm2, mcm8, pole2, CHTF18, cdc6, ndufv2-2, rfc1, mcmbp, dscc1, mcm9, TIPIN, mcm5, cbx6, CDT1, orc3, pole, gins1, rfc2, dbf4, LOC100145100, pole3, CDC45, CLSPN, rfc4, pole4, gins4, orc4, rad17, gins2, mcm6.2, MCMDC2, mcm7, cdc7, timeless -> Mixed, incl. DNA replication initiation, and Regulation of DNA-directed DNA polymerase activity
orc1, mcm10, orc2, mcm3, POLA1, orc6, mcm4, wdhd1, orc5, mcm6, mcm3-2, mcm2, mcm8, pole2, cdc6, mcmbp, mcm9, TIPIN, mcm5, CDT1, orc3, pole, gins1, dbf4, LOC100145100, pole3, CDC45, CLSPN, pole4, gins4, orc4, gins2, mcm6.2, MCMDC2, mcm7, cdc7, timeless -> Mixed, incl. DNA replication initiation, and Epsilon DNA polymerase complex
orc1, mcm10, orc2, mcm3, orc6, mcm4, orc5, mcm6, mcm3-2, mcm2, mcm8, cdc6, mcmbp, mcm9, mcm5, CDT1, orc3, dbf4, LOC100145100, CDC45, orc4, mcm6.2, mcm7, cdc7 -> DNA replication initiation, and MCM8-MCM9 complex
